# Two-component system - Exiguobacterium aurantiacum
KEGG pathway eaur02020
Organism: Exiguobacterium aurantiacum (Prokaryotes > Bacteria > Bacilli > Exiguobacterium)
The steps and any description are KEGG's general ones. This genome's genes are matched to them by orthology.
Class: Environmental Information Processing > Signal transduction

Interactions and regulation (reference wiring, genes placed by orthology)
- Key: -> activation, -| inhibition, => induced expression, =| repressed expression, --- binding, -+- dissociation, ..> indirect effect, -/- lost interaction, ... state change.
- Orthophosphate is linked to NMQ00_05850 [phoR] (relation type not given)
- NMQ00_05850 [phoR] -> NMQ00_05845 [phoB1] (phosphorylation)
- NMQ00_11715 [cssS] -> NMQ00_11720 [cssR] (phosphorylation)
- NMQ00_11720 [cssR] => NMQ00_08655 [degP]
- NMQ00_04450 [degS] -> NMQ00_04455 [degU] (phosphorylation)
- Bacitracin/Ramoplanin A2/Vancomycin is linked to NMQ00_12465 [liaS] (relation type not given)
- NMQ00_12465 [liaS] -> NMQ00_12460 [liaR] (phosphorylation)
- NMQ00_12460 [liaR] => NMQ00_12480 [liaI]; NMQ00_12475 [liaH]; NMQ00_12465 [liaS]; NMQ00_12460 [liaR]
- Oxygen is linked to NMQ00_06975 [resE] (relation type not given)
- NMQ00_06975 [resE] -> NMQ00_06970 [resD] (phosphorylation)
- NMQ00_06970 [resD] => NMQ00_10035 [COX15]
- walK -> yycF (phosphorylation)
- the complex of NMQ00_09390 [cheA] + NMQ00_00985 [mcp] group (NMQ00_00985 [mcp], NMQ00_02730 [mcp], NMQ00_02740 [mcp], NMQ00_03595 [mcp], NMQ00_04115 [mcp], NMQ00_04585 [mcp], NMQ00_10635 [mcp]) + NMQ00_09385 [cheW] -> NMQ00_09435 [cheY]; NMQ00_06810 [cheV] (phosphorylation)
- NMQ00_09080 [cheR] -> NMQ00_00985 [mcp] group (methylation)
- NMQ00_02335 [arlS] -> NMQ00_02330 [arlR] (phosphorylation)
- NMQ00_02210 [spo0F] -> NMQ00_10715 [spo0B] (phosphorylation)
- NMQ00_10715 [spo0B] -> spo0A (phosphorylation)
- NMQ00_04500 [flgM] -| NMQ00_09370 [fliA]

Genes
- NMQ00_05850: ATP-binding protein [K07636; EC 2.7.13.3]
- NMQ00_05845: response regulator transcription factor [K07658]
- NMQ00_06345: PstS family phosphate ABC transporter substrate-binding protein [K02040]
- NMQ00_11715: HAMP domain-containing histidine kinase [K07650; EC 2.7.13.3]
- NMQ00_11720: response regulator transcription factor [K07770]
- NMQ00_08655: trypsin-like peptidase domain-containing protein [K04771; EC 3.4.21.107]
- NMQ00_15055: response regulator transcription factor [K07665]
- NMQ00_04595: flagellin [K02406]
- NMQ00_04660: flagellin [K02406]
- NMQ00_09370: FliA/WhiG family RNA polymerase sigma factor [K02405]
- motA (NMQ00_14355): flagellar motor stator protein MotA [K02556]
- NMQ00_06975: cell wall metabolism sensor histidine kinase WalK [K07651; EC 2.7.13.3]
- NMQ00_06970: response regulator transcription factor [K07775]
- NMQ00_10035: heme A synthase [K02259; EC 1.17.99.9]
- walK (NMQ00_15680): cell wall metabolism sensor histidine kinase WalK [K07652; EC 2.7.13.3]
- yycF (NMQ00_15685): response regulator YycF [K07668]
- dnaA (NMQ00_00005): chromosomal replication initiator protein DnaA [K02313]
- NMQ00_03555: ABC transporter ATP-binding protein [K11631]
- mprF (NMQ00_15535): bifunctional lysylphosphatidylglycerol flippase/synthetase MprF [K14205; EC 2.3.2.3]
- NMQ00_15155: M15 family metallopeptidase [K07260; EC 3.4.17.14]
- NMQ00_02335: HAMP domain-containing histidine kinase [K18940; EC 2.7.13.3]
- NMQ00_02330: response regulator transcription factor [K18941]
- NMQ00_02210: response regulator [K02490]
- NMQ00_10715: Spo0B domain-containing protein [K06375; EC 2.7.-.-]
- spo0A (NMQ00_06605): sporulation transcription factor Spo0A [K07699]
- NMQ00_12490: NAD-dependent malic enzyme [K00027; EC 1.1.1.38]
- csrA (NMQ00_04530): carbon storage regulator CsrA [K03563]
- NMQ00_04450: sensor histidine kinase [K07777; EC 2.7.13.3]
- NMQ00_04455: response regulator transcription factor [K07692]
- NMQ00_11965: fatty acid desaturase [K10255; EC 1.14.19.23, 1.14.19.45]
- NMQ00_12465: sensor histidine kinase [K11617; EC 2.7.13.3]
- NMQ00_12460: response regulator transcription factor [K11618]
- NMQ00_12480: hypothetical protein [K11619]
- NMQ00_12475: hypothetical protein [K11620]
- liaF (NMQ00_12470): cell wall-active antibiotics response protein LiaF [K11622]
- glnA (NMQ00_07125): type I glutamate--ammonia ligase [K01915; EC 6.3.1.2]
- NMQ00_07670: glutamine synthetase family protein [K01915; EC 6.3.1.2]
- NMQ00_10850: prepilin-type N-terminal cleavage/methylation domain-containing protein [K02650]
- NMQ00_09080: protein-glutamate O-methyltransferase CheR [K00575; EC 2.1.1.80]
- NMQ00_00985: methyl-accepting chemotaxis protein [K03406]
- NMQ00_02730: methyl-accepting chemotaxis protein [K03406]
- NMQ00_02740: methyl-accepting chemotaxis protein [K03406]
- NMQ00_03595: methyl-accepting chemotaxis protein [K03406]
- NMQ00_04115: methyl-accepting chemotaxis protein [K03406]
- NMQ00_04585: methyl-accepting chemotaxis protein [K03406]
- NMQ00_10635: methyl-accepting chemotaxis protein [K03406]
- NMQ00_09385: chemotaxis protein CheW [K03408]
- NMQ00_09390: chemotaxis protein CheA [K03407; EC 2.7.13.3]
- NMQ00_09435: response regulator [K03413]
- NMQ00_06810: chemotaxis protein [K03415]
- glsA (NMQ00_13040): glutaminase A [K01425; EC 3.5.1.2]
- NMQ00_12585: sensor histidine kinase [K07718; EC 2.7.13.3]
- NMQ00_10185: cytochrome ubiquinol oxidase subunit I [K00425; EC 7.1.1.7]
- NMQ00_10180: cytochrome d ubiquinol oxidase subunit II [K00426; EC 7.1.1.7]
- wecB (NMQ00_03855): UDP-N-acetylglucosamine 2-epimerase (non-hydrolyzing) [K01791; EC 5.1.3.14]
- NMQ00_03840: nucleotide sugar dehydrogenase [K02472; EC 1.1.1.336]
- NMQ00_04500: flagellar biosynthesis anti-sigma factor FlgM [K02398]
